Organism: Pontibacillus chungwhensis HN14, genome GCF_030166655.1 (Bacilli); 1 of 17 orthologous groups of one pathway present.

- Ycf37, Photosystem I assembly protein Ycf37, contains TPR repeats (COG5714): QNI29_RS11495 (WP_231416636.1, 420 aa)
Not found in this genome: PsaA (COG5701), PsaB (COG5702), PsaC (COG5703), PsaD (COG5704), PsaE (COG5705), PsaF (COG5706), PsaI (COG5707), PsaJ (COG5708), PsaK (COG5709), PsaL (COG5710), PsaM (COG5711), Ycf4 (COG5712), Ycf3 (COG5713), Ycf33 (COG5715), LHCA5 (COG5743), PsaX (COG5745)

Pathway or system: Photosystem I.
